# Predicted complex CWC15-DNAJC17-METTL23-PRCC and others
Organism: Homo sapiens
Complex Portal accession: CPX-17740

Components:
1. YJU2B (Probable splicing factor YJU2B, UniProt P13994)
2. METTL23 (Histone-arginine methyltransferase METTL23, UniProt Q86XA0)
3. PRCC (Proline-rich protein PRCC, UniProt Q92733)
4. SENP6 (Sentrin-specific protease 6, UniProt Q9GZR1)
5. DNAJC17 (DnaJ homolog subfamily C member 17, UniProt Q9NVM6)
6. CWC15 (Spliceosome-associated protein CWC15 homolog, UniProt Q9P013)
7. PRPF19 (Pre-mRNA-processing factor 19, UniProt Q9UMS4)

hu.MAP: huMAP3_09896.1
Evidence: machine learning method evidence used in automatic assertion (ECO:0008004)